A KEGG organism pathway
Organism: Pseudoalteromonas carrageenovora (Prokaryotes > Bacteria > other Gammaproteobacteria > Pseudoalteromonas)
The steps and any description are KEGG's general ones. This genome's genes are matched to them by orthology.

[Genes]
- PC2016_R001: 16S ribosomal RNA [K01977]
- PC2016_R012: 16S ribosomal RNA [K01977]
- PC2016_R015: 16S ribosomal RNA [K01977]
- PC2016_R020: 16S ribosomal RNA [K01977]
- PC2016_R079: 16S ribosomal RNA [K01977]
- PC2016_R106: 16S ribosomal RNA [K01977]
- PC2016_R128: 16S ribosomal RNA [K01977]
- PC2016_R131: 16S ribosomal RNA [K01977]
- PC2016_R134: 16S ribosomal RNA [K01977]
- PC2016_R004: 23S ribosomal RNA [K01980]
- PC2016_R013: 23S ribosomal RNA [K01980]
- PC2016_R018: 23S ribosomal RNA [K01980]
- PC2016_R021: 23S ribosomal RNA [K01980]
- PC2016_R078: 23S ribosomal RNA [K01980]
- PC2016_R105: 23S ribosomal RNA [K01980]
- PC2016_R127: 23S ribosomal RNA [K01980]
- PC2016_R130: 23S ribosomal RNA [K01980]
- PC2016_R133: 23S ribosomal RNA [K01980]
- PC2016_R005: 5S ribosomal RNA [K01985]
- PC2016_R014: 5S ribosomal RNA [K01985]
- PC2016_R019: 5S ribosomal RNA [K01985]
- PC2016_R022: 5S ribosomal RNA [K01985]
- PC2016_R077: 5S ribosomal RNA [K01985]
- PC2016_R103: 5S ribosomal RNA [K01985]
- PC2016_R104: 5S ribosomal RNA [K01985]
- PC2016_R126: 5S ribosomal RNA [K01985]
- PC2016_R129: 5S ribosomal RNA [K01985]
- PC2016_R132: 5S ribosomal RNA [K01985]
- PC2016_1490: 30S ribosomal protein S1 [K02945]
- PC2016_2156: small subunit ribosomal protein S2 [K02967]
- PC2016_3012: 30S ribosomal protein S3 [K02982]
- PC2016_0232: 30S ribosomal protein S4 [K02986]
- PC2016_0226: 30S ribosomal protein S5 [K02988]
- PC2016_2611: 30S ribosomal protein S6 [K02990]
- PC2016_2920: 30S ribosomal protein S7 [K02992]
- PC2016_0223: 30S ribosomal protein S8 [K02994]
- PC2016_0550: 30S ribosomal protein S9 [K02996]
- PC2016_3019: 30S ribosomal protein S10 [K02946]
- PC2016_0231: 30S ribosomal protein S11 [K02948]
- PC2016_2921: 30S ribosomal protein S12 [K02950]
- PC2016_0230: 30S ribosomal protein S13 [K02952]
- PC2016_0222: 30S ribosomal protein S14 [K02954]
- PC2016_2288: 30S ribosomal protein S16 [K02959]
- PC2016_3009: 30S ribosomal protein S17 [K02961]
- PC2016_2609: 30S ribosomal protein S18 [K02963]
- PC2016_3014: 30S ribosomal protein S19 [K02965]
- PC2016_2315: 30S ribosomal protein S20 [K02968]
- PC2016_2817: 30S ribosomal protein S21 [K02970]
- PC2016_2926: 50S ribosomal protein L1 [K02863]
- PC2016_3015: 50S ribosomal protein L2 [K02886]
- PC2016_3018: 50S ribosomal protein L3 [K02906]
- PC2016_3017: 50S ribosomal protein L4 [K02926]
- PC2016_0221: 50S ribosomal protein L5 [K02931]
- PC2016_0224: 50S ribosomal protein L6 [K02933]
- PC2016_2608: 50S ribosomal protein L9 [K02939]
- PC2016_2925: 50S ribosomal protein L10 [K02864]
- PC2016_2927: 50S ribosomal protein L11 [K02867]
- PC2016_2924: 50S ribosomal protein L7/L12 [K02935]
- PC2016_0549: 50S ribosomal protein L13 [K02871]
- PC2016_0219: 50S ribosomal protein L14 [K02874]
- PC2016_0228: 50S ribosomal protein L15 [K02876]
- PC2016_3011: 50S ribosomal protein L16 [K02878]
- PC2016_0234: 50S ribosomal protein L17 [K02879]
- PC2016_0225: 50S ribosomal protein L18 [K02881]
- PC2016_2285: 50S ribosomal protein L19 [K02884]
- PC2016_1455: 50S ribosomal protein L20 [K02887]
- PC2016_2776: 50S ribosomal protein L21 [K02888]
- PC2016_3013: 50S ribosomal protein L22 [K02890]
- PC2016_3016: 50S ribosomal protein L23 [K02892]
- PC2016_0220: 50S ribosomal protein L24 [K02895]
- PC2016_1071: 50S ribosomal protein L25 [K02897]
- PC2016_2775: 50S ribosomal protein L27 [K02899]
- PC2016_2767: 50S ribosomal protein L28 [K02902]
- PC2016_3010: 50S ribosomal protein L29 [K02904]
- PC2016_0227: 50S ribosomal protein L30 [K02907]
- PC2016_0334: 50S ribosomal protein L31 [K02909]
- PC2016_3355: large subunit ribosomal protein L31 [K02909]
- PC2016_1888: 50S ribosomal protein L32 [K02911]
- PC2016_2766: 50S ribosomal protein L33 [K02913]
- PC2016_3179: 50S ribosomal protein L34 [K02914]
- PC2016_1454: 50S ribosomal protein L35 [K02916]

This pathway is Ribosome - Pseudoalteromonas carrageenovora.
KEGG pathway pcar03010
Class: Genetic Information Processing > Translation
